Formaldehyde degradation in Paraburkholderia graminis C4D1M

Class: One-carbon metabolism. Proteins placed by automatic annotation (unreviewed entries).

Sub-pathway: formate from formaldehyde (H(4)MPT route)
Step 3 of 5: methenyltetrahydromethanopterin cyclohydrolase (EC 3.5.4.27). Genes: mch (BgramDRAFT_0062, B1FSE4)
  5,10-methenyl-5,6,7,8-tetrahydromethanopterin + H2O = N(5)-formyl-5,6,7,8-tetrahydromethanopterin + H(+) [RHEA:19053]
Step 4 of 5: formylmethanofuran--tetrahydromethanopterin N-formyltransferase (EC 2.3.1.101). Genes: ffsA (BgramDRAFT_0036, B1FSG4)
  N-formylmethanofuran + 5,6,7,8-tetrahydromethanopterin + H(+) = N(5)-formyl-5,6,7,8-tetrahydromethanopterin + methanofuran [RHEA:18061]
